L-histidine biosynthesis in Bacillus yapensis

Class: Amino-acid biosynthesis. Proteins placed by automatic annotation (unreviewed entries).

Sub-pathway: L-histidine from 5-phospho-alpha-D-ribose 1-diphosphate
Step 1 of 9: ATP phosphoribosyltransferase (EC 2.4.2.17). Genes: hisG (EKG37_01525, A0A431WLU2)
  1-(5-phospho-beta-D-ribosyl)-ATP + diphosphate = 5-phospho-alpha-D-ribose 1-diphosphate + ATP [RHEA:18473]
Step 3 of 9: phosphoribosyl-AMP cyclohydrolase (EC 3.5.4.19); phosphoribosyl-ATP diphosphatase (EC 3.6.1.31). Genes: hisI (EKG37_01495, A0A431WKX3)
  1-(5-phospho-beta-D-ribosyl)-5'-AMP + H2O = 1-(5-phospho-beta-D-ribosyl)-5-[(5-phospho-beta-D-ribosylamino)methylideneamino]imidazole-4-carboxamide [RHEA:20049]
  1-(5-phospho-beta-D-ribosyl)-ATP + H2O = 1-(5-phospho-beta-D-ribosyl)-5'-AMP + diphosphate + H(+) [RHEA:22828]
Step 4 of 9: 1-(5-phosphoribosyl)-5-[(5-phosphoribosylamino)methylideneamino]imidazole-4-carboxamide isomerase (EC 5.3.1.16). Genes: hisA (EKG37_01505, A0A431WLA7)
  1-(5-phospho-beta-D-ribosyl)-5-[(5-phospho-beta-D-ribosylamino)methylideneamino]imidazole-4-carboxamide = 5-[(5-phospho-1-deoxy-D-ribulos-1-ylimino)methylamino]-1-(5-phospho-beta-D-ribosyl)imidazole-4-carboxamide [RHEA:15469]
Step 5 of 9: imidazole glycerol-phosphate synthase (EC 4.3.2.10). Genes: hisF (EKG37_01500, A0A431WLJ4)
  5-[(5-phospho-1-deoxy-D-ribulos-1-ylimino)methylamino]-1-(5-phospho-beta-D-ribosyl)imidazole-4-carboxamide + L-glutamine = D-erythro-1-(imidazol-4-yl)glycerol 3-phosphate + 5-amino-1-(5-phospho-beta-D-ribosyl)imidazole-4-carboxamide + L-glutamate + H(+) [RHEA:24793]
Step 5 of 9: imidazole glycerol-phosphate synthase (EC 4.3.2.10); glutaminase (EC 3.5.1.2). Genes: hisH (EKG37_01510, A0A3S0IKJ8)
  5-[(5-phospho-1-deoxy-D-ribulos-1-ylimino)methylamino]-1-(5-phospho-beta-D-ribosyl)imidazole-4-carboxamide + L-glutamine = D-erythro-1-(imidazol-4-yl)glycerol 3-phosphate + 5-amino-1-(5-phospho-beta-D-ribosyl)imidazole-4-carboxamide + L-glutamate + H(+) [RHEA:24793]
  L-glutamine + H2O = L-glutamate + NH4(+) [RHEA:15889]
Step 6 of 9: imidazoleglycerol-phosphate dehydratase (EC 4.2.1.19). Genes: hisB (EKG37_01515, A0A3S0LIG2)
  D-erythro-1-(imidazol-4-yl)glycerol 3-phosphate = 3-(imidazol-4-yl)-2-oxopropyl phosphate + H2O [RHEA:11040]
Step 7 of 9: histidinol-phosphate transaminase (EC 2.6.1.9). Genes: hisC (EKG37_13130, A0A431W4P6)
  L-histidinol phosphate + 2-oxoglutarate = 3-(imidazol-4-yl)-2-oxopropyl phosphate + L-glutamate [RHEA:23744]
Step 8 of 9: histidinol-phosphatase (EC 3.1.3.15). Genes: hisJ (EKG37_14940, A0A431W2D8)
  L-histidinol phosphate + H2O = L-histidinol + phosphate [RHEA:14465]
Step 9 of 9: histidinol dehydrogenase (EC 1.1.1.23). Genes: hisD (EKG37_01520, A0A431WLF7)
  L-histidinol + 2 NAD(+) + H2O = L-histidine + 2 NADH + 3 H(+) [RHEA:20641]

Not placed at a step:
Other members. Genes: hisZ (EKG37_01530, A0A431WLY1)
